Organism: Populus trichocarpa

Inferred computationally, by protein orthology, from the curated rice pathway; names of forms and residue numbers follow that pathway's proteins.

Steps, following the curated links (steps without a link are placed after those that make their inputs):

1. Conversion of spermidine to spermine
Inputs: SPM + H2O2 + 3-aminopropionaldehyde
Outputs: O2 + SPN + H2O
Compartment: cytosol
Enzyme or catalyst: LOC7484673 [plasma membrane], spermine oxidase activity (EC 1.5.3.16)
Where:
  SPM = spermidine(3+)
  3-aminopropionaldehyde = 3-aminopropanal
  SPN = spermine(4+)

2. Conversion of spermine to spermidine
Inputs: SPN + O2 + H2O
Outputs: SPM + H2O2 + 3-aminopropionaldehyde
Compartment: cytosol
Enzyme or catalyst: Homologues of PAO6 [plasma membrane], spermine oxidase activity (EC 1.5.3.16)
Where:
  Homologues of PAO6 = any of LOC7453763, LOC7483490

3. Conversion of spermidine to 1,3-diaminopropane
Inputs: H2O + hydrogen acceptor + SPM
Outputs: hydrogen donor + 4-aminobutanal + 1,3-diaminopropane
Compartment: cytosol
Enzyme or catalyst: Homologues of PAO6 [plasma membrane], obsolete spermidine oxidase (propane-1,3-diamine-forming) activity (EC 1.5.3.14)
Where:
  1,3-diaminopropane = trimethylenediamine
Followed by: step 4

4. Conversion of 1,3-diaminopropane to 3-aminopropionaldehyde
Inputs: 1,3-diaminopropane + H2O + O2
Outputs: 3-aminopropionaldehyde + NH3 + H2O2
Compartment: cytosol
Enzyme or catalyst: Amine oxidase, primary methylamine oxidase activity (EC 1.4.3.21)
Where:
  Amine oxidase = any of Homologues of Amine oxidase, LOC7492380
  Homologues of Amine oxidase = any of LOC7474214, LOC7474212, LOC7473402
Followed by: step 5

5. Conversion of 3-aminopropionaldehyde to beta-alanine
Inputs: 3-aminopropionaldehyde + NAD(P)+ + H2O
Outputs: b-Ala + NAD(P)H
Compartment: cytosol
Enzyme or catalyst: Homologues of Aldehyde dehydrogenase, aldehyde dehydrogenase (NAD+) activity (EC 1.2.1.3)
Where:
  NAD(P)+ = any of NAD+, NADP+
  b-Ala = beta-alanine zwitterion
  NAD(P)H = any of NADH, NADPH
  Homologues of Aldehyde dehydrogenase = any of LOC7475079, Potri.003G067700.v4.1

Genes (9): LOC7453763, LOC7473402, LOC7474212, LOC7474214, LOC7475079, LOC7483490, LOC7484673, LOC7492380, Potri.003G067700.v4.1

These steps make up the pathway: Beta-alanine biosynthesis I
Plant Reactome R-PTI-1119567; GO: beta-alanine biosynthetic process (GO:0019483)

Parent pathway: Amino acid biosynthesis